Organism: Gimibacter soli 6D33, genome GCF_028463845.1 (Alphaproteobacteria); 9 of 10 orthologous groups of one pathway present.

- PyrB, Asparta (COG0540; Hte carbamoyltransferase, catalytic subunit): PH603_RS08055 (WP_289505565.1, 334 aa), PH603_RS15065 (WP_289503515.1, 363 aa)
- AllB, Dihydroorotase (COG0044; EC 3.5.2.3): PH603_RS08050 (WP_289505564.1, 416 aa), PH603_RS14700 (WP_289503389.1, 446 aa)
- PyrD, Dihydroorotate dehydrogenase (COG0167; EC 1.3.5.2): PH603_RS02100 (WP_289504268.1, 354 aa)
- PyrE, Orotate phosphoribosyltransferase (COG0461; EC 2.4.2.10): PH603_RS08215 (WP_289505596.1, 194 aa)
- PyrF, Orotidine-5'-phosphate decarboxylase (COG0284; EC 4.1.1.23): PH603_RS03125 (WP_289504469.1, 240 aa)
- Adk, Adenylate kinase (COG0563; EC 2.7.4.3): PH603_RS07765 (WP_289505509.1, 215 aa)
- PyrH, Uridylate kinase (COG0528; EC 2.7.4.22): PH603_RS08655 (WP_289501887.1, 241 aa)
- Ndk, Nucleoside diphosphate kinase (COG0105; EC 2.7.4.6): PH603_RS09665 (WP_289502234.1, 140 aa)
- PyrG, CTP synthase (UTP-ammonia lyase) (COG0504; EC 6.3.4.2): PH603_RS10400 (WP_289502461.1, 543 aa)
Not found in this genome: PyrC (COG0418)

Pathway or system: Pyrimidine biosynthesis.
